A KEGG organism pathway
Organism: Emticicia sp. 21SJ11W-3 (Prokaryotes > Bacteria > Bacteroidota > Emticicia)
The steps and any description are KEGG's general ones. This genome's genes are matched to them by orthology.

[Genes]
- rpoB (MB380_01295): DNA-directed RNA polymerase subunit beta [K03043; EC 2.7.7.6]
- rpoC (MB380_01300): DNA-directed RNA polymerase subunit beta' [K03046; EC 2.7.7.6]
- MB380_04040: DNA-directed RNA polymerase subunit alpha [K03040; EC 2.7.7.6]

The pathway described above: RNA polymerase - Emticicia sp. 21SJ11W-3
KEGG pathway emz03020
Class: Genetic Information Processing > Transcription
